Organism: Oryza glaberrima. PlantSEED functional roles with their genes and reactions; genes were assigned by protein similarity to curated Arabidopsis enzymes.

1-aminocyclopropane-1-carboxylate synthase (EC 4.4.1.14)
  genes: ORGLA01G0056400, LOC127765955 (ORGLA03G0296500), LOC127771288 (ORGLA04G0196200), ORGLA05G0056200, LOC127774176 (ORGLA05G0098200)
  S-Adenosyl-L-methionine <=> H+ + 5-Methylthioadenosine + 1-Aminocyclopropane-1-carboxylate
5-methylthioribose kinase (EC 2.7.1.100)
  genes: LOC127772046 (ORGLA04G0253300), LOC127772047 (ORGLA04G0253400)
  ATP + 5-Methylthio-D-ribose <=> ADP + H+ + methylthioribose-1-phosphate
Methylthioribulose-1-phosphate dehydratase (EC 4.2.1.109)
  genes: LOC127754987 (ORGLA11G0116600)
  methylthioribulose-1-phosphate => H2O + 2,3-diketo5-methylthio-1-phosphopentane
2,3-diketo-5-methylthiopentyl-1-phosphate enolase-phosphatase (EC 3.1.3.77)
  genes: LOC127754987 (ORGLA11G0116600)
  2,3-diketo5-methylthio-1-phosphopentane <=> 2-Hydroxy-3-keto-5-methylthiopentenyl-1-phosphate
  H2O + 2-Hydroxy-3-keto-5-methylthiopentenyl-1-phosphate => Phosphate + 1,2-dihydroxy-3-keto-5-methylthiopentene
1,2-dihydroxy-3-keto-5-methylthiopentene dioxygenase (EC 1.13.11.54)
  genes: LOC127766641 (ORGLA03G0043900), ORGLA10G0088200, LOC127785625 (ORGLA10G0088300)
  O2 + 1,2-dihydroxy-3-keto-5-methylthiopentene => Formate + 2 H+ + 4-methylthio 2-oxobutyrate
Adenosylhomocysteinase (EC 3.3.1.1)
  genes: LOC127754336 (ORGLA11G0108500)
  H2O + S-Adenosyl-homocysteine <=> Homocysteine + Adenosine
Homocysteine S-methyltransferase (EC 2.1.1.10)
  genes: LOC127767202 (ORGLA03G0084700), LOC127752787 (ORGLA10G0090200), ORGLA12G0156000
  S-Adenosyl-L-methionine + Homocysteine <=> S-Adenosyl-homocysteine + L-Methionine + H+
  Homocysteine + S-Methyl-L-methionine <=> 2 L-Methionine + H+
S-adenosylmethionine synthetase (EC 2.5.1.6)
  genes: LOC127769534 (ORGLA01G0103600), LOC127776269 (ORGLA01G0113400), LOC127755519 (ORGLA11G0023200)
  H2O + ATP + L-Methionine => Phosphate + PPi + S-Adenosyl-L-methionine
Homoserine kinase (EC 2.7.1.39)
  genes: LOC127763150 (ORGLA02G0336500)
  ATP + L-Homoserine <=> ADP + H+ + O-Phospho-L-homoserine
Cystathionine beta-lyase (EC 4.4.1.8)
  genes: LOC127775634 (ORGLA06G0045600)
  H2O + L-Cystathionine <=> NH3 + Pyruvate + Homocysteine
5-methyltetrahydropteroyltriglutamate--homocysteine methyltransferase (EC 2.1.1.14)
  genes: ORGLA12G0165900, ORGLA12G0166000, ORGLA12G0166100, ORGLA12G0166200
  Homocysteine + 5-Methyltetrahydropteroyltri-L-glutamate => L-Methionine + tetrahydropteroyl tri-L-glutamate
  Homocysteine + 5-Methyltetrahydrofolate => L-Methionine + Tetrahydrofolate
Methionine S-methyltransferase (EC 2.1.1.12)
  genes: LOC127773737 (ORGLA05G0003700)
  S-Adenosyl-L-methionine + L-Methionine <=> S-Adenosyl-homocysteine + S-Methyl-L-methionine
Cysteine synthase (EC 2.5.1.47)
  genes: ORGLA01G0396800, ORGLA03G0311300, ORGLA04G0017100, LOC127757559 (ORGLA12G0167000)
  Acetyl-CoA + L-Serine + H2S <=> CoA + Acetate + L-Cysteine
Serine acetyltransferase (EC 2.3.1.30)
  genes: LOC127764208 (ORGLA01G0239800), LOC127764247 (ORGLA02G0073700), LOC127766622 (ORGLA03G0025000)
  Acetyl-CoA + L-Serine + H2S <=> CoA + Acetate + L-Cysteine

PlantSEED subsystem: Methionine and cysteine metabolism.
Class: Amino acids
MetaCyc pathways covered: S-adenosyl-L-methionine cycle II; S-methyl-L-methionine cycle; L-methionine biosynthesis II (plants); homocysteine and cysteine interconversion